CTP biosynthesis via de novo pathway in Synchytrium endobioticum

Class: Pyrimidine metabolism. Proteins placed by automatic annotation (unreviewed entries).

Sub-pathway: CTP from UDP
Step 2 of 2: CTP synthase (glutamine hydrolyzing) (EC 6.3.4.2). Genes: SeMB42_g06218 (A0A507CM33)
  UTP + L-glutamine + ATP + H2O = CTP + L-glutamate + ADP + phosphate + 2 H(+) [RHEA:26426]
